Organism: Thermothielavioides terrestris NRRL 8126. Proteins placed by automatic annotation (unreviewed entries).

Member: sphingolipid 4-desaturase (EC 1.14.19.17). Genes: THITE_2109119 (G2QTJ5)
  an N-acylsphinganine + 2 Fe(II)-[cytochrome b5] + O2 + 2 H(+) = an N-acylsphing-4-enine + 2 Fe(III)-[cytochrome b5] + 2 H2O [RHEA:46544]
Other members. Genes: THITE_2141204 (G2QVN6), THITE_2116696 (G2R703)

Pathway: sphingolipid metabolism (lipid metabolism) in Thermothielavioides terrestris NRRL 8126.
